One subsystem of Lactobacillus sp. strain OTU4228 (Tjmoutinho/Lactobacillus), a genome-scale metabolic model of Lactobacillus sp.: 3 reactions and 3 genes.
The model file names no subsystems; reactions are grouped by the subsystem or pathway that their identifiers have in BiGG, VMH, KEGG or MetaCyc, so a group may be only a fragment of its pathway.

reaction | equation | compartment | EC | gene rule | PMID
L-cysteinylglycine dipeptidase | H2O + Cys-Gly ⇌ Glycine + L-Cysteine | cytosol | 3.4.11.1, 3.4.11.2, 3.4.11.23 | 1591_._6_._peg_._545 or 1591_._6_._peg_._1306 | -
glutathione gamma-glutamylaminopeptidase | L-Glutamate + Cys-Gly → H2O + GSH | cytosol | 2.3.2.2, 3.4.19.13 | - | -
Thiosulfate:thiol sulfurtransferase | 2 GSH + H2S2O3 ⇌ H+ + Sulfite + Oxidized glutathione + H2S | cytosol | 2.8.1.3 | 1591_._6_._peg_._736 | -

Genes: 1591_._6_._peg_._545, 1591_._6_._peg_._1306, 1591_._6_._peg_._736

Subsystem: Glutathione metabolism